EMBL GEMs Buchnera aphidicola str Ua Uroleucon ambrosiae: Glycolysis / Gluconeogenesis
Organism: Buchnera aphidicola str Ua Uroleucon ambrosiae
12 reactions and 12 genes.
The model file names no subsystems; reactions are grouped by the subsystem or pathway that their identifiers have in BiGG, VMH, KEGG or MetaCyc, so a group may be only a fragment of its pathway.

1. Enolase (ENO), EC 4.2.1.11
   D-Glycerate 2-phosphate ⇌ H2O + Phosphoenolpyruvate  (cytosol)
   Genes: WP_014500101.1

2. Pyruvate kinase (PYK), EC 2.7.1.40
   ADP + H+ + Phosphoenolpyruvate → ATP + Pyruvate  (cytosol)
   Genes: WP_014500019.1

3. L-lactate dehydrogenase (LDH_L), EC 1.1.1.27
   L-Lactate + Nicotinamide adenine dinucleotide ⇌ H+ + Nicotinamide adenine dinucleotide - reduced + Pyruvate  (cytosol)

4. Pyruvate dehydrogenase (PDH), EC 2.3.1.12
   Coenzyme A + Nicotinamide adenine dinucleotide + Pyruvate → Acetyl-CoA + CO2 + Nicotinamide adenine dinucleotide - reduced  (cytosol)
   Genes: WP_014499917.1 and WP_014499918.1 and WP_014499919.1

5. Hexokinase (D-glucose:ATP) (HEX1), EC 2.7.1.2
   ATP + D-Glucose → ADP + D-Glucose 6-phosphate + H+  (cytosol)

6. Glucose-6-phosphate isomerase (PGI), EC 5.3.1.9
   D-Glucose 6-phosphate ⇌ D-Fructose 6-phosphate  (cytosol)
   Genes: WP_014500238.1

7. Phosphofructokinase (PFK), EC 2.7.1.11
   ATP + D-Fructose 6-phosphate → ADP + D-Fructose 1,6-bisphosphate + H+  (cytosol)
   Genes: WP_014500006.1

8. Fructose-bisphosphate aldolase (FBA), EC 4.1.2.13
   D-Fructose 1,6-bisphosphate ⇌ Dihydroxyacetone phosphate + Glyceraldehyde 3-phosphate  (cytosol)
   Genes: WP_014500133.1

9. Triose-phosphate isomerase (TPI), EC 5.3.1.1
   Dihydroxyacetone phosphate ⇌ Glyceraldehyde 3-phosphate  (cytosol)
   Genes: WP_014500008.1

10. Glyceraldehyde-3-phosphate dehydrogenase (GAPD), EC 1.2.1.59
   Glyceraldehyde 3-phosphate + Nicotinamide adenine dinucleotide + Phosphate ⇌ 3-Phospho-D-glyceroyl phosphate + H+ + Nicotinamide adenine dinucleotide - reduced  (cytosol)
   Genes: WP_014499999.1

11. Phosphoglycerate kinase (PGK), EC 2.7.2.3
   3-Phospho-D-glycerate + ATP ⇌ 3-Phospho-D-glyceroyl phosphate + ADP  (cytosol)
   Genes: WP_014500132.1

12. Phosphoglycerate mutase (PGM), EC 5.4.2.12
   D-Glycerate 2-phosphate ⇌ 3-Phospho-D-glycerate  (cytosol)
   Genes: WP_014500005.1